Organism: Leadbetterella byssophila DSM 17132, genome GCF_000166395.1 (Bacteroidota); 2 of 9 orthologous groups of one pathway present.

- UbiA, 4-hydroxybenzoate polyprenyltransferase (COG0382; EC 2.5.1.39): LBYS_RS01975 (WP_013407232.1, 286 aa), LBYS_RS02950 (WP_013407412.1, 277 aa)
- UbiG, 2-polyprenyl-6-hydroxyphenol methylase (COG2227; EC 2.1.1.222): LBYS_RS00590 (WP_013406967.1, 241 aa), LBYS_RS02385 (WP_013407306.1, 248 aa)
Not found in this genome: UbiC (COG3161), UbiD (COG0043), UbiX (COG0163), UbiH (COG0654), AarF (COG0661), COQ7 (COG2941), COQ4 (COG5031)

Pathway or system: Ubiquinone biosynthesis.
